AGORA2 Curvibacter gracilis ATCC BAA 807: Methionine and cysteine metabolism
Organism: Curvibacter gracilis ATCC BAA 807
17 reactions and 22 genes.

- 5 Methyltetrahydropteroyltri L glutamate + S-Adenosyl-L-homocysteine + H+ <-> S-Adenosyl-L-methionine + Tetrahydropteroyltri L glutamate in the cytosol. Methyltransferase (EC 2.1.1.-), encoded by L880_RS0116630.
- S-Adenosyl-L-homocysteine + H2O <-> Adenosine + L-homocysteine in the cytosol. Adenosylhomocysteinase (EC 3.3.1.1), encoded by L880_RS0128450.
- O-Acetyl-L-homoserine + Reduced thioredoxin + thiosulfate(2-) <-> Acetate + H+ + L-homocysteine + Sulfite + Oxidized thioredoxin in the cytosol. O-Acetyl-L-homoserine acetate-lyase (EC 2.5.1.49), encoded by L880_RS0108895 or L880_RS34960 or L880_RS0103055 or L880_RS0110695.
- O-Acetyl-L-serine + Reduced thioredoxin + thiosulfate(2-) <-> Acetate + L-cysteine + H+ + Sulfite + Oxidized thioredoxin in the cytosol. cysteine synthase (Thiosulfate) (EC 2.5.1.47), encoded by L880_RS0114295.
- L-cysteine + H2O -> Hydrogen sulfide + Ammonium + Pyruvate in the cytosol. Cysteine Desulfhydrase (EC 4.4.1.1), encoded by L880_RS0129290 or L880_RS0102410.
- O-Acetyl-L-homoserine + Hydrogen sulfide -> Acetate + H+ + L-homocysteine in the cytosol. O-acetylhomoserine (thiol)-lyase (EC 2.5.1.49), encoded by L880_RS0110695 or L880_RS0103055 or L880_RS0108895 or L880_RS34960.
- 5-Methyltetrahydrofolate + L-homocysteine <-> H+ + L-methionine + 5,6,7,8-Tetrahydrofolate in the cytosol. 5-MethyltetrahydrofolateL-homocysteine S-methyltransferase (EC 2.1.1.13), encoded by L880_RS0106235 or L880_RS31795.
- ATP + H2O + L-methionine -> S-Adenosyl-L-methionine + phosphate + Diphosphate in the cytosol. Methionine Adenosyltransferase (EC 2.5.1.6), encoded by L880_RS0128055.
- L-Methionine Sulfoxide + Reduced thioredoxin <-> H2O + L-methionine + Oxidized thioredoxin in the cytosol. L-methionine-S-oxide reductase, reversible (EC 1.8.4.13, 1.8.4.14), encoded by L880_RS0119280.
- 5 Methyltetrahydropteroyltri L glutamate + L-homocysteine -> L-methionine + Tetrahydropteroyltri L glutamate in the cytosol. 5 methyltetrahydropteroyltriglutamate homocysteine S methyltransferase (EC 2.1.1.14), encoded by L880_RS0116630.
- O-Acetyl-L-serine + Hydrogen sulfide -> Acetate + L-cysteine + H+ in the cytosol. cysteine synthase (EC 2.5.1.47), encoded by L880_RS0114295 or L880_RS0118900.
- Hydrogen sulfide + O-Succinyl-L-homoserine -> H+ + L-homocysteine + Succinate in the cytosol. O-succinylhomoserine lyase (H2S), irreversible (EC 4.2.99.9), encoded by L880_RS0108895 or L880_RS34960 or L880_RS0103055 or L880_RS0110695.
- S-Adenosyl-L-homocysteine + H2O <-> Adenine + S-Ribosyl-L-homocysteine in the cytosol. S-adenosylhomocysteine nucleosidase reversible (EC 3.2.2.9), encoded by (L880_RS0103080 or L880_RS0123995) and (L880_RS0103080 or L880_RS0123995).
- L-cystathionine + H2O -> L-homocysteine + Ammonium + Pyruvate in the cytosol. cystathionine b-lyase (EC 4.4.1.8), encoded by L880_RS0102410 or L880_RS0129290.
- Acetyl-CoA + L-homoserine <-> O-Acetyl-L-homoserine + CoA in the cytosol. homoserine O-trans-acetylase (EC 2.3.1.31), encoded by L880_RS0123345 or L880_RS0105370.
- Phosphoadenosine phosphosulfate + Reduced thioredoxin -> 2 H+ + adenosine 3,5-bismonophosphate(4-) + Sulfite + Oxidized thioredoxin in the cytosol. RE3009C, encoded by L880_RS0108965 and L880_RS0108965.
- Acetyl-CoA + L-serine -> O-Acetyl-L-serine + CoA in the cytosol. Serine acetyltransferase (EC 2.3.1.30), encoded by L880_RS0126750 or L880_RS0106805 or L880_RS0120265.